Regulon: Achn050591 targets (part 3 of 3)
Species: Actinidia chinensis
Database: PlantRegMap
Method: promoter scan with the factor's binding motif, no further support

Genes with the motif in their promoter, continued:
Achn030541, Achn360931, Achn291541, Achn104091, Achn379191, Achn328791, Achn366031, Achn327491, Achn144151, Achn062671, Achn182661, Achn367421, Achn043211, Achn064571, Achn107031, Achn366581, Achn369601, Achn106691, Achn181011, Achn198821, Achn012331, Achn100491, Achn170351, Achn319771, Achn009441,
Achn108201, Achn010531, Achn254771, Achn335821, Achn080871, Achn065131, Achn223241, Achn341531, Achn059771, Achn202121, Achn284711, Achn256251, Achn128401, Achn248881, Achn274241, Achn373101, Achn210271, Achn228111, Achn123401, Achn296361, Achn354361, Achn121011, Achn072861, Achn168601, Achn236661,
Achn323881, Achn317921, Achn266701, Achn091781, Achn109591, Achn088701, Achn297461, Achn305751, Achn384141, Achn305941, Achn385071, Achn072181, Achn054531, Achn047191, Achn386881, Achn255841, Achn269331, Achn210841, Achn375541, Achn048731, Achn320001, Achn136501, Achn166111, Achn013011, Achn137611,
Achn099171, Achn122391, Achn009781, Achn293541, Achn318031, Achn282351, Achn321851, Achn229471, Achn108251, Achn147981, Achn357321, Achn078081, Achn067841, Achn005711, Achn384171, Achn237321, Achn186711, Achn372141, Achn115671, Achn209461, Achn179901, Achn156681, Achn139841, Achn185541, Achn101541,
Achn144841, Achn050561, Achn290331, Achn291901, Achn354991, Achn188501, Achn062691, Achn373321, Achn129781, Achn005881, Achn152341, Achn028171, Achn093771, Achn237281, Achn264991, Achn105601, Achn135081, Achn209101, Achn113741, Achn278001, Achn097511, Achn320021, Achn217601, Achn292151, Achn171411,
Achn144601, Achn198621, Achn237191, Achn058561, Achn032281, Achn172501, Achn200631, Achn277871, Achn113981, Achn335481, Achn361501, Achn331001, Achn210321, Achn223911, Achn076711, Achn027111, Achn319531, Achn073481, Achn251321, Achn216511, Achn093341, Achn116061, Achn282411, Achn085171, Achn311831,
Achn295081, Achn162201, Achn182391, Achn037541, Achn174841, Achn079231, Achn044641, Achn219761, Achn296091, Achn281321, Achn217501, Achn195371, Achn096811, Achn386021, Achn086921, Achn335221, Achn093191, Achn202731, Achn308821, Achn043721, Achn291801, Achn151181, Achn106381, Achn246991, Achn019211,
Achn245101, Achn108011, Achn312071, Achn123471, Achn379361, Achn274041, Achn286471, Achn375501, Achn146511, Achn250891, Achn106471, Achn033121, Achn097031, Achn003301, Achn191441, Achn051931, Achn387181, Achn387741, Achn037811, Achn113621, Achn336531, Achn154531, Achn094881, Achn208601, Achn224851,
Achn213971, Achn253041, Achn357381, Achn088931, Achn034151, Achn065821, Achn382871, Achn155911, Achn026081, Achn146931, Achn090401, Achn346631, Achn034421, Achn332901, Achn108801, Achn177651, Achn035441, Achn191071, Achn282911, Achn106021, Achn197801, Achn198751, Achn122491, Achn378121, Achn114201,
Achn064761, Achn366701, Achn218211, Achn246891, Achn151201, Achn150051, Achn312381, Achn292451, Achn362171, Achn379881, Achn374941, Achn208541, Achn201691, Achn071441, Achn115831, Achn166301, Achn236971, Achn374991, Achn273721, Achn029631, Achn159651, Achn003401, Achn205441, Achn291421, Achn168391,
Achn362661, Achn299981, Achn317701, Achn131351, Achn232251, Achn139361, Achn076781, Achn064361, Achn074641, Achn308721, Achn169591, Achn254091, Achn111721, Achn268271, Achn058751, Achn228361, Achn287811, Achn019731, Achn212791, Achn227891, Achn364751, Achn158991, Achn176391, Achn302641, Achn147631,
Achn233551, Achn341521, Achn296741, Achn122541, Achn124951, Achn162361, Achn363541, Achn294961, Achn348151, Achn235441, Achn138371, Achn342891, Achn380641, Achn190781, Achn108611, Achn185951, Achn025521, Achn115281, Achn284561, Achn150971, Achn299841, Achn269751, Achn091881, Achn362151, Achn219731,
Achn206741, Achn068031, Achn288991, Achn213451, Achn211051, Achn357571, Achn285211, Achn227431, Achn127271, Achn387641, Achn183801, Achn046551, Achn270931, Achn153331, Achn103571, Achn388941, Achn059461, Achn202171, Achn050781, Achn194561, Achn142301, Achn231551, Achn381191, Achn178511, Achn118501,
Achn379141, Achn375841, Achn185681, Achn290511, Achn253021, Achn051241, Achn312591, Achn006481, Achn221281, Achn073861, Achn202101, Achn349231, Achn006091, Achn231641, Achn241611, Achn077331, Achn044451, Achn238221, Achn249201, Achn310031, Achn324991, Achn119621, Achn364741, Achn326761, Achn103121,
Achn241391, Achn264181, Achn032961, Achn263861, Achn234831, Achn271021, Achn070221, Achn248701, Achn304511, Achn210891, Achn251611, Achn173231, Achn271531, Achn324671, Achn164771, Achn253571, Achn071881, Achn302871, Achn195411, Achn269351, Achn353601, Achn013951, Achn097161, Achn022221, Achn034451,
Achn240061, Achn149451, Achn154661, Achn318271, Achn098141, Achn231161, Achn228011, Achn361371, Achn325151, Achn164501, Achn301501, Achn155451, Achn271201, Achn281751, Achn264031, Achn286791, Achn187081, Achn089991, Achn267351, Achn373281, Achn069061, Achn098091, Achn028581, Achn188611, Achn242161,
Achn350191, Achn373681, Achn184101, Achn276481, Achn222521, Achn081741, Achn337761, Achn168911, Achn386891, Achn266331, Achn373301, Achn218811, Achn004311, Achn022241, Achn236191, Achn364021, Achn155951, Achn150331, Achn052011, Achn378321, Achn115361, Achn042001, Achn130031, Achn310301, Achn348091,
Achn082991, Achn045181, Achn027481, Achn366741, Achn360231, Achn101631, Achn088331, Achn351451, Achn209701, Achn161501, Achn147901, Achn318661, Achn128191, Achn233021, Achn370011, Achn324581, Achn359741, Achn279801, Achn096221, Achn071521, Achn157421, Achn011791, Achn110101, Achn297081, Achn295951,
Achn371651, Achn053281, Achn281761, Achn315221, Achn263361, Achn292841, Achn084211, Achn179001, Achn210051, Achn083561, Achn171961, Achn173751, Achn251721, Achn324051, Achn180031, Achn249621, Achn336471, Achn345331, Achn370061, Achn245611, Achn302591, Achn039291, Achn027491, Achn094301, Achn210711,
Achn369431, Achn196121, Achn153181, Achn387551, Achn190071, Achn209341, Achn115841, Achn285931, Achn008671, Achn339941, Achn162621, Achn039221, Achn236791, Achn230411, Achn347391, Achn390421, Achn068991, Achn379961, Achn242191, Achn157461, Achn136951, Achn155271, Achn310771, Achn160881, Achn091081,
Achn170221, Achn250191, Achn015971, Achn106571, Achn291031, Achn050151, Achn179511, Achn130131, Achn063711, Achn289001, Achn160671, Achn071731, Achn219891, Achn089401, Achn264301, Achn139521, Achn115231, Achn019991, Achn374351, Achn104681, Achn120411, Achn285491, Achn184811, Achn152071, Achn225241,
Achn304721, Achn271671, Achn371361, Achn257341, Achn067691, Achn098511, Achn134611, Achn273651, Achn245811, Achn289871, Achn377641, Achn038511, Achn133681, Achn176801, Achn069961, Achn226991, Achn018661, Achn140191, Achn272531, Achn232991, Achn380351, Achn135901, Achn303671, Achn095501, Achn100761,
Achn301241, Achn044601, Achn367071, Achn036271, Achn214841, Achn077941, Achn125251, Achn099761, Achn059691, Achn276151, Achn195581, Achn343701, Achn075041, Achn180431, Achn372451, Achn190471, Achn159031, Achn038011, Achn183411, Achn238881, Achn309641, Achn138951, Achn005811, Achn081491, Achn037321,
Achn134001, Achn380421, Achn316591, Achn215411, Achn178241, Achn381101, Achn313611, Achn177111, Achn005371, Achn168801, Achn362631, Achn387061, Achn225091, Achn129801, Achn227511, Achn248341, Achn284081, Achn098021, Achn204421, Achn368661, Achn268371, Achn169551, Achn021261, Achn317671, Achn102011,
Achn092451, Achn031171, Achn079081, Achn286711, Achn252251, Achn245231, Achn351121, Achn278721, Achn148591, Achn068801, Achn077381, Achn045901, Achn201881, Achn167151, Achn282201, Achn348501, Achn099611, Achn085621, Achn141161, Achn010391, Achn305891, Achn158281, Achn070211, Achn051021, Achn248691,
Achn107691, Achn238851, Achn195471, Achn184671, Achn173091, Achn264471, Achn223251, Achn357651, Achn203021, Achn278121, Achn108881, Achn109541, Achn274731, Achn108951, Achn063111, Achn195661, Achn183681, Achn022391, Achn245621, Achn045501, Achn286941, Achn300381, Achn031931, Achn191031, Achn030251,
Achn370741, Achn009641, Achn378801, Achn275601, Achn351041, Achn329181, Achn252961, Achn252511, Achn061531, Achn018991, Achn158091, Achn154951, Achn211601, Achn108161, Achn311351, Achn179741, Achn236251, Achn237101, Achn367801, Achn324141, Achn141071, Achn356141, Achn340151, Achn214361, Achn004991,
Achn105981, Achn290031, Achn343621, Achn325691, Achn235611, Achn343931, Achn166841, Achn251661, Achn213871, Achn200361, Achn260481, Achn186651, Achn042201, Achn242641, Achn315481, Achn231671, Achn246781, Achn200031, Achn146491, Achn297901, Achn006201, Achn312331, Achn377231, Achn002151, Achn272241,
Achn126041, Achn145971, Achn118131, Achn059671, Achn190661, Achn054311, Achn355061, Achn058281, Achn238671, Achn298711, Achn170661, Achn052991, Achn344011, Achn107881, Achn089771, Achn039681, Achn243031, Achn144331, Achn259391, Achn152281, Achn263281, Achn314621, Achn382681, Achn309371, Achn200401,
Achn113251, Achn277711, Achn297121, Achn010901, Achn176951, Achn252761, Achn211401, Achn033171, Achn347181, Achn231781, Achn199481, Achn148061, Achn387471, Achn359611, Achn335591, Achn358661, Achn164171, Achn167121, Achn341881, Achn235341, Achn064261, Achn187971, Achn279051, Achn086641, Achn218941,
Achn015761, Achn202011, Achn117191, Achn137281, Achn260701, Achn378341, Achn075511, Achn015731, Achn031521, Achn358531, Achn147241, Achn068621, Achn120781, Achn372681, Achn126871, Achn389311, Achn304311, Achn174981, Achn250671, Achn010121, Achn027591, Achn026411, Achn016091, Achn325051, Achn154011,
Achn218071, Achn216161, Achn013091, Achn368701, Achn041741, Achn318831, Achn290521, Achn265481, Achn316091, Achn352991, Achn270201, Achn081861, Achn300711, Achn194531, Achn158651, Achn225411, Achn219361, Achn362381, Achn047091, Achn201981, Achn034711, Achn114291, Achn268901, Achn000651, Achn164181,
Achn293251, Achn116251, Achn138741, Achn031711, Achn266731, Achn254191, Achn106061, Achn175911, Achn225071, Achn345481, Achn101771, Achn250541, Achn062721, Achn113941, Achn366221, Achn315361, Achn220751, Achn118301, Achn210931, Achn299931, Achn241451, Achn056941, Achn060321, Achn292791, Achn208521,
Achn297941, Achn094501, Achn288061, Achn032021, Achn118101, Achn148941, Achn055651, Achn297331, Achn387911, Achn301281, Achn336311, Achn013701, Achn231341, Achn163211, Achn334821, Achn019561, Achn080801, Achn008391, Achn297391, Achn103691, Achn308841, Achn214661, Achn104821, Achn307791, Achn113191,
Achn039541, Achn088151, Achn138701, Achn340071, Achn283061, Achn020421, Achn229681, Achn208881, Achn298291, Achn168291, Achn370281, Achn072161, Achn328231, Achn071431, Achn243541, Achn213511, Achn322831, Achn108961, Achn328751, Achn178481, Achn100831, Achn114541, Achn134901, Achn195421, Achn123331,
Achn003911, Achn124651, Achn310641, Achn122261, Achn380001, Achn334851, Achn089961, Achn054981, Achn027041, Achn342961, Achn237561, Achn335581, Achn277331, Achn266511, Achn191291, Achn270381, Achn040961, Achn108671, Achn249891, Achn121361, Achn288341, Achn201091, Achn334381, Achn326851, Achn105811,
Achn205261, Achn124881, Achn190961, Achn054091, Achn123781, Achn176231, Achn032311, Achn150961, Achn057661, Achn317531, Achn153611, Achn204951, Achn057231, Achn310251, Achn047651, Achn104301, Achn135381, Achn323531, Achn277751, Achn121591, Achn122891, Achn157051, Achn029561, Achn155761, Achn071931,
Achn203151, Achn017531, Achn283551, Achn080161, Achn388621, Achn368351, Achn326261, Achn112401, Achn144321, Achn276661, Achn071951, Achn359221, Achn088321, Achn313801, Achn295131, Achn337381, Achn250261, Achn243751, Achn012901, Achn069531, Achn089921, Achn183231, Achn164621, Achn208611, Achn093961,
Achn088111, Achn317431, Achn345861, Achn242141, Achn352751, Achn271511, Achn344821, Achn118011, Achn094741, Achn222781, Achn295281, Achn103811, Achn278401, Achn174681, Achn387571, Achn101081, Achn072201, Achn125181, Achn028801, Achn348921, Achn150511, Achn375731, Achn333991, Achn278711, Achn313261,
Achn300731, Achn059001, Achn255951, Achn019671, Achn297721, Achn388781, Achn300811, Achn083241, Achn205611, Achn288651, Achn233791, Achn370331, Achn259941, Achn326291, Achn256721, Achn053051, Achn283101, Achn301021, Achn348831, Achn164911, Achn309361, Achn118041, Achn002191, Achn345091, Achn170881,
Achn293861, Achn050101, Achn335631, Achn185291, Achn069351, Achn042731, Achn050511, Achn333201, Achn049561, Achn269291, Achn146321, Achn284471, Achn072651, Achn237601, Achn135631, Achn207881, Achn290881, Achn282251, Achn198871, Achn106521, Achn320701, Achn378951, Achn089751, Achn012121, Achn218521,
Achn096421, Achn027421, Achn365681, Achn187801, Achn318021, Achn178091, Achn158741, Achn042401, Achn071801, Achn062561, Achn365081, Achn387191, Achn023301, Achn072751, Achn365951, Achn051031, Achn274571, Achn010431, Achn293561, Achn305421, Achn213621, Achn071421, Achn181131, Achn031951, Achn205811,
Achn304931, Achn063241, Achn032511, Achn273891, Achn328641, Achn290481, Achn280841, Achn184361, Achn198371, Achn236291, Achn362911, Achn009531, Achn219271, Achn336141, Achn046771, Achn175481, Achn338621, Achn292421, Achn228451, Achn050951, Achn228641, Achn340051, Achn079961, Achn011511, Achn250511,
Achn373001, Achn313441, Achn384471, Achn352871, Achn059531, Achn111091, Achn087821, Achn331981, Achn025421, Achn156451, Achn172581, Achn113261, Achn049961, Achn118221, Achn000051, Achn181991, Achn081281, Achn133231, Achn099681, Achn327911, Achn121901, Achn048231, Achn078551, Achn061281, Achn114791,
Achn128471, Achn293831, Achn186961, Achn100501, Achn011541, Achn051351, Achn128581, Achn262911, Achn178591, Achn198681, Achn137431, Achn235151, Achn042761, Achn036151, Achn258061, Achn053001, Achn309601, Achn081311, Achn325401, Achn189831, Achn176321, Achn244711, Achn137871, Achn126181, Achn381141,
Achn085691, Achn284281, Achn102551, Achn239461, Achn303041, Achn309711, Achn290151, Achn375451, Achn038541, Achn044221, Achn116731, Achn275921, Achn377891, Achn319921, Achn095711, Achn157581, Achn334771, Achn342811, Achn049141, Achn255971, Achn047631, Achn149941, Achn243421, Achn159461, Achn028131,
Achn232131, Achn080691, Achn202371, Achn201961, Achn016081, Achn134771, Achn368631, Achn048821, Achn235451, Achn343251, Achn144541, Achn219571, Achn371861, Achn152901, Achn253181, Achn230481, Achn106481, Achn275821, Achn095111, Achn011931, Achn021721, Achn160721, Achn048281, Achn064921, Achn200911,
Achn146181, Achn294901, Achn178011, Achn215611, Achn390341, Achn316221, Achn024051, Achn201571, Achn229641, Achn315011, Achn285131, Achn027851, Achn066961, Achn004281, Achn280571, Achn294821, Achn142661, Achn368191, Achn329051, Achn186301, Achn001131, Achn074361, Achn299901, Achn129181, Achn128821,
Achn269541, Achn384451, Achn286231, Achn125701, Achn049731, Achn119221, Achn241051, Achn278811, Achn246021, Achn136401, Achn176701, Achn241691, Achn251191, Achn253051, Achn099451, Achn265231, Achn354231, Achn241541, Achn051121, Achn380651, Achn190641, Achn148541, Achn218561, Achn175021, Achn196101,
Achn297781, Achn125511, Achn002871, Achn053871, Achn242561, Achn132011, Achn121041, Achn286641, Achn211011, Achn011851, Achn176821, Achn378191, Achn351221, Achn073531, Achn013051, Achn170141, Achn136071, Achn019681, Achn297591, Achn347251, Achn052891, Achn146791, Achn042471, Achn268481, Achn272181,
Achn188651, Achn146731, Achn331331, Achn192061, Achn273841, Achn354881, Achn281001, Achn387801, Achn087591, Achn383691, Achn297991, Achn081851, Achn023131, Achn367831, Achn389831, Achn174531, Achn253131, Achn329701, Achn053801, Achn325981, Achn012291, Achn255071, Achn346211, Achn252851, Achn197231,
Achn354411, Achn139371, Achn011211, Achn286541, Achn286041, Achn218951, Achn350511, Achn187951, Achn124371, Achn014291, Achn170171, Achn277741, Achn038461, Achn369201, Achn285101, Achn234641, Achn195531, Achn178891, Achn119981, Achn126761, Achn271621, Achn125381, Achn117651, Achn014241, Achn034721,
Achn180521, Achn180941, Achn145781, Achn064121, Achn262821, Achn193131, Achn058451, Achn104961, Achn189091, Achn104201, Achn056421, Achn325451, Achn062791, Achn234441, Achn220781, Achn271651, Achn362861, Achn107781, Achn286861, Achn217741, Achn367161, Achn112631, Achn223891, Achn116911, Achn184051,
Achn160201, Achn266001, Achn022621, Achn288361, Achn031971, Achn174311, Achn269441, Achn020431, Achn166021, Achn149081, Achn220321, Achn133791, Achn146111, Achn345811, Achn312181, Achn270561, Achn197521, Achn220011, Achn053321, Achn294201, Achn036471, Achn098161, Achn022271, Achn049331, Achn149591,
Achn010171, Achn204031, Achn352711, Achn200091, Achn162521, Achn321981, Achn377041, Achn294111, Achn220451, Achn035961, Achn151001, Achn127181, Achn122481, Achn346371, Achn154351, Achn143351, Achn243721, Achn152971, Achn268841, Achn101851, Achn231431, Achn304381, Achn023271, Achn191251, Achn210301,
Achn223281, Achn186021, Achn199591, Achn189101, Achn165311, Achn240401, Achn286671, Achn193091, Achn029821, Achn121641, Achn012861, Achn151551, Achn363551, Achn387141, Achn013081, Achn249541, Achn221891, Achn174201, Achn321901, Achn313751, Achn303351, Achn098571, Achn123181, Achn307041, Achn186011,
Achn025291, Achn388891, Achn376051, Achn043491, Achn338561, Achn088201, Achn107951, Achn075391, Achn388541, Achn039631, Achn072941, Achn322591, Achn068591, Achn145161, Achn070511, Achn051391, Achn050641, Achn035541, Achn171581, Achn386961, Achn017381, Achn164651, Achn342111, Achn084301, Achn099921,
Achn042851, Achn252381, Achn149231, Achn101281, Achn100811, Achn334371, Achn051951, Achn319261, Achn306611, Achn294411, Achn244031, Achn050301, Achn005041, Achn249381, Achn356131, Achn154461, Achn187181, Achn100101, Achn004141, Achn326171, Achn357961, Achn317841, Achn367921, Achn322721, Achn018921,
Achn208991, Achn228691, Achn106881, Achn188711, Achn198421, Achn356961, Achn133801, Achn362011, Achn004201, Achn093651, Achn159001, Achn046701, Achn285251, Achn138871, Achn067221, Achn326191, Achn217411, Achn063471, Achn185791, Achn153621, Achn083421, Achn061651, Achn350821, Achn076961, Achn237741,
Achn262731, Achn265161, Achn338221, Achn199541, Achn166391, Achn159541, Achn183661, Achn232021, Achn340951, Achn227961, Achn043671, Achn117431, Achn143981, Achn351811, Achn260341, Achn102531, Achn339051, Achn129771, Achn147061, Achn111641, Achn036671, Achn208821, Achn351111, Achn000571, Achn318061,
Achn307321, Achn219551, Achn296281, Achn293621, Achn191471, Achn206041, Achn334631, Achn031581, Achn087321, Achn154621, Achn326921, Achn385991, Achn245731, Achn389871, Achn309181, Achn099531, Achn017301, Achn170491, Achn273121, Achn112641, Achn084991, Achn384811, Achn234311, Achn013691, Achn018281,
Achn094211, Achn281931, Achn257631, Achn148401, Achn217631, Achn217651, Achn369411, Achn376331, Achn360641, Achn005441, Achn143911, Achn028971, Achn081521, Achn374681, Achn021011, Achn167861, Achn175511, Achn182821, Achn295851, Achn220401, Achn137801, Achn233061, Achn341471, Achn368561, Achn381531,
Achn261801, Achn349761, Achn317541, Achn059281, Achn014221, Achn004641, Achn299491, Achn215831, Achn254331, Achn033211, Achn000741, Achn200861, Achn023901, Achn345061, Achn001781, Achn306041, Achn151251, Achn262541, Achn196771, Achn079201, Achn370541, Achn243991, Achn207511, Achn360041, Achn161031,
Achn056661, Achn046291, Achn241471, Achn271081, Achn090421, Achn020741, Achn183441, Achn014911, Achn132701, Achn198541, Achn354701, Achn030831, Achn174481, Achn194851, Achn216981, Achn362891, Achn011661, Achn209481, Achn120181, Achn193531, Achn060001, Achn008501, Achn380881, Achn243211, Achn191851,
Achn040231, Achn044171, Achn199521, Achn019371, Achn020611, Achn303941, Achn297561, Achn187911, Achn308291, Achn189451, Achn140331, Achn075291, Achn322791, Achn167791, Achn092291, Achn188061, Achn242591, Achn270111, Achn257871, Achn015791, Achn033511, Achn019631, Achn197671, Achn061991, Achn083031,
Achn267481, Achn212961, Achn162081, Achn182251, Achn331361, Achn138241, Achn344141, Achn349841, Achn120851, Achn179361, Achn049401, Achn385471, Achn035681, Achn132741, Achn248371, Achn103061, Achn233471, Achn236901, Achn115891, Achn336341, Achn351131, Achn363131, Achn105311, Achn117571, Achn125611,
Achn246301, Achn125391, Achn275591, Achn224121, Achn386521, Achn278601, Achn027731, Achn071921, Achn119181, Achn022261, Achn229361, Achn364331, Achn342141, Achn356291, Achn272291, Achn143181, Achn191371, Achn304941, Achn044561, Achn018861, Achn271141, Achn195881, Achn100621, Achn142961, Achn381431,
Achn022471, Achn081701, Achn383161, Achn115191, Achn182851, Achn162991, Achn208721, Achn255201, Achn342431, Achn140421, Achn188181, Achn387531, Achn007871, Achn071771, Achn303121, Achn215271, Achn267361, Achn043921, Achn289111, Achn047491, Achn288861, Achn388821, Achn185771, Achn095781, Achn259271,
Achn099271, Achn036251, Achn302061, Achn286631, Achn127771, Achn052201, Achn135351, Achn043091, Achn221531, Achn313901, Achn111901, Achn245751, Achn056931, Achn186241, Achn043951, Achn050501, Achn145561, Achn301521, Achn336971, Achn330121, Achn364311, Achn158751, Achn166741, Achn246441, Achn265271,
Achn002681, Achn098731, Achn241111, Achn014661, Achn039431, Achn310111, Achn227711, Achn293631, Achn249821, Achn339111, Achn130101, Achn234171, Achn135851, Achn055301, Achn044891, Achn189531, Achn240101, Achn068721, Achn267981, Achn253661, Achn265151, Achn238311, Achn295961, Achn176611, Achn290771,
Achn058631, Achn325821, Achn159321, Achn366711, Achn129551, Achn099671, Achn325581, Achn332311, Achn273041, Achn216591, Achn120421, Achn131241, Achn163651, Achn385541, Achn028361, Achn280751, Achn131281, Achn206431, Achn045261, Achn214111, Achn021041, Achn276271, Achn259021, Achn171321, Achn090231,
Achn029761, Achn160031, Achn268291, Achn154031, Achn056161, Achn010681, Achn165091, Achn373381, Achn311771, Achn145431, Achn311621, Achn063321, Achn002441, Achn377171, Achn259591, Achn268951, Achn099861, Achn274131, Achn325991, Achn056241, Achn243561, Achn123121, Achn065461, Achn212141, Achn137491,
Achn093921, Achn088731, Achn013771, Achn195201, Achn376301, Achn025101, Achn124451, Achn138751, Achn124151, Achn011421, Achn085661, Achn262621, Achn045441, Achn362681, Achn321181, Achn127781, Achn122011, Achn110961, Achn032591, Achn101211, Achn136821, Achn255871, Achn242731, Achn347531, Achn247371,
Achn076701, Achn144691, Achn357421, Achn287741, Achn148411, Achn076431, Achn146291, Achn103631, Achn360451, Achn352191, Achn232761, Achn300001, Achn252971, Achn249311, Achn267661, Achn224531, Achn202261, Achn173861, Achn272131, Achn045791, Achn295881, Achn164521, Achn078911, Achn218861, Achn387261,
Achn294001, Achn359561, Achn063061, Achn164381
